Organism: Leptospira terpstrae serovar Hualin str. LT 11-33 = ATCC 700639. Proteins placed by automatic annotation (unreviewed entries).

Sub-pathway: glutaryl-CoA from L-lysine
Step 6 of 6: dihydrolipoyllysine-residue succinyltransferase (EC 2.3.1.61). Genes: sucB (LEP1GSC203_2249, N1VUW0)
  N(6)-[(R)-dihydrolipoyl]-L-lysyl-[protein] + succinyl-CoA = N(6)-[(R)-S(8)-succinyldihydrolipoyl]-L-lysyl-[protein] + CoA [RHEA:15213]

Pathway: L-lysine degradation via saccharopine pathway (amino-acid degradation) in Leptospira terpstrae serovar Hualin str. LT 11-33 = ATCC 700639.
